Clusters of the STRING functional association network
Organism: Cellulophaga baltica 18

Mixed, incl. Starch and sucrose metabolism, and Concanavalin A-like lectin/glucanase domain superfamily: AIZ40111.1, AIZ40119.1, AIZ43608.1, AIZ40139.1, AIZ40140.1, AIZ40141.1, AIZ40142.1, AIZ40143.1, AIZ43610.1, AIZ40432.1, AIZ40584.1, AIZ40585.1, AIZ40586.1, AIZ40587.1, AIZ40588.1, AIZ40589.1, AIZ40590.1, AIZ41229.1, AIZ41230.1, AIZ41231.1, AIZ41232.1, AIZ41233.1, AIZ41234.1, AIZ41235.1, AIZ41236.1, AIZ41237.1, AIZ41460.1, AIZ41461.1, AIZ41463.1, AIZ43722.1, AIZ42064.1, AIZ42134.1, AIZ42179.1, AIZ42246.1, AIZ43750.1, AIZ43276.1, AIZ43863.1
Mixed, incl. Starch and sucrose metabolism, and Concanavalin A-like lectin/glucanase domain superfamily: AIZ40111.1, AIZ40119.1, AIZ40139.1, AIZ40140.1, AIZ40141.1, AIZ40142.1, AIZ40143.1, AIZ43610.1, AIZ40432.1, AIZ41229.1, AIZ41230.1, AIZ41231.1, AIZ41232.1, AIZ41233.1, AIZ41234.1, AIZ41235.1, AIZ41236.1, AIZ41237.1, AIZ43722.1, AIZ42064.1, AIZ42134.1, AIZ42179.1, AIZ42246.1, AIZ43750.1, AIZ43276.1, AIZ43863.1
Mixed, incl. Putative glucoamylase, and Concanavalin A-like lectin/glucanase domain superfamily: AIZ40139.1, AIZ40141.1, AIZ40142.1, AIZ40143.1, AIZ43610.1, AIZ41229.1, AIZ41230.1, AIZ41231.1, AIZ41232.1, AIZ41233.1, AIZ41234.1, AIZ41235.1, AIZ41237.1, AIZ42246.1, AIZ43750.1
Mixed, incl. Putative glucoamylase, and Concanavalin A-like lectin/glucanases superfamily: AIZ41229.1, AIZ41230.1, AIZ41231.1, AIZ41232.1, AIZ41233.1, AIZ41234.1, AIZ41235.1, AIZ41237.1, AIZ42246.1, AIZ43750.1
Mixed, incl. Putative glucoamylase, and Concanavalin A-like lectin/glucanases superfamily: AIZ41229.1, AIZ41230.1, AIZ41231.1, AIZ41232.1, AIZ41233.1
Glycosyl hydrolases family 16, and Y_Y_Y domain: AIZ40139.1, AIZ40141.1, AIZ40142.1, AIZ40143.1, AIZ43610.1
Fibronectin type III-like domain, and Starch and sucrose metabolism: AIZ40111.1, AIZ40119.1, AIZ40140.1, AIZ40432.1, AIZ41236.1, AIZ43722.1, AIZ42064.1, AIZ42134.1, AIZ43276.1, AIZ43863.1
Fibronectin type III-like domain: AIZ40111.1, AIZ40140.1, AIZ41236.1, AIZ43722.1, AIZ43863.1
Mixed, incl. Periplasmic binding protein/LacI sugar binding domain, and Alpha amylase, catalytic domain: AIZ40584.1, AIZ40585.1, AIZ40586.1, AIZ40587.1, AIZ40588.1, AIZ40589.1, AIZ40590.1
Mixed, incl. Hydrolase activity, hydrolyzing O-glycosyl compounds, and Sulfatase, N-terminal: AIZ41806.1, AIZ41807.1, AIZ41808.1, AIZ41809.1, AIZ41810.1, AIZ41811.1, AIZ41812.1, AIZ41814.1, AIZ41816.1, AIZ41817.1, AIZ41819.1, AIZ41820.1, AIZ41821.1, AIZ41822.1, AIZ41823.1, AIZ41824.1, AIZ41825.1, AIZ41826.1, AIZ43720.1, AIZ41827.1, AIZ41828.1, AIZ41829.1, AIZ41830.1, AIZ41831.1, AIZ41832.1, AIZ41833.1, AIZ41834.1, AIZ41835.1, AIZ41836.1, AIZ41837.1, AIZ41838.1, AIZ41841.1, AIZ41842.1, AIZ41843.1, AIZ41844.1, AIZ41845.1, AIZ41846.1, AIZ41847.1, AIZ41848.1, AIZ41849.1, AIZ41850.1, AIZ41861.1, AIZ41862.1, AIZ41863.1, AIZ41864.1, AIZ41870.1, AIZ41871.1, AIZ43723.1, AIZ41872.1, AIZ41873.1, AIZ41874.1, AIZ41968.1, AIZ42147.1, AIZ42148.1, AIZ42391.1, AIZ42980.1
Mixed, incl. Hydrolase activity, hydrolyzing O-glycosyl compounds, and Alkaline-phosphatase-like, core domain superfamily: AIZ41806.1, AIZ41807.1, AIZ41808.1, AIZ41809.1, AIZ41810.1, AIZ41811.1, AIZ41812.1, AIZ41814.1, AIZ41816.1, AIZ41817.1, AIZ41819.1, AIZ41820.1, AIZ41821.1, AIZ41822.1, AIZ41823.1, AIZ41824.1, AIZ41825.1, AIZ41826.1, AIZ43720.1, AIZ41827.1, AIZ41828.1, AIZ41829.1, AIZ41830.1, AIZ41831.1, AIZ41832.1, AIZ41833.1, AIZ41834.1, AIZ41835.1, AIZ41836.1, AIZ41837.1, AIZ41838.1, AIZ41861.1, AIZ41862.1, AIZ41864.1, AIZ41870.1, AIZ43723.1, AIZ41872.1, AIZ41873.1, AIZ41874.1, AIZ42147.1, AIZ42148.1, AIZ42391.1, AIZ42980.1
Mixed, incl. Glycoside hydrolase family 16, and Glycosidase: AIZ41806.1, AIZ41807.1, AIZ41808.1, AIZ41809.1, AIZ41810.1, AIZ41811.1, AIZ41812.1, AIZ41814.1, AIZ41816.1, AIZ41819.1, AIZ41823.1, AIZ41824.1, AIZ41825.1, AIZ41826.1, AIZ43720.1, AIZ41827.1, AIZ41828.1, AIZ41829.1, AIZ41830.1, AIZ41831.1, AIZ41832.1, AIZ41833.1, AIZ41834.1, AIZ41835.1, AIZ41836.1, AIZ41837.1, AIZ41838.1, AIZ41861.1, AIZ41862.1, AIZ41864.1, AIZ41870.1, AIZ43723.1, AIZ41872.1, AIZ41873.1, AIZ41874.1, AIZ42391.1, AIZ42980.1
Mixed, incl. Glycoside hydrolase family 16, and Planctomycete cytochrome C: AIZ41806.1, AIZ41807.1, AIZ41808.1, AIZ41809.1, AIZ41810.1, AIZ41811.1, AIZ41812.1, AIZ41814.1, AIZ41816.1, AIZ41819.1, AIZ41836.1, AIZ41861.1, AIZ41862.1, AIZ41864.1, AIZ41870.1, AIZ43723.1, AIZ41872.1, AIZ41873.1, AIZ41874.1, AIZ42391.1
Mixed, incl. Glycoside hydrolase family 16, and Glycosyl hydrolase, five-bladed beta-propellor domain superfamily: AIZ41811.1, AIZ41812.1, AIZ41814.1, AIZ41816.1, AIZ41819.1, AIZ41836.1, AIZ41861.1, AIZ41862.1, AIZ41864.1, AIZ41870.1, AIZ42391.1
Glycoside hydrolase family 16, and Cellulase activity: AIZ41811.1, AIZ41812.1, AIZ41814.1, AIZ41816.1, AIZ41819.1
Planctomycete cytochrome C, and Twin-arginine translocation pathway, signal sequence, bacterial/archaeal: AIZ41806.1, AIZ41807.1, AIZ41808.1, AIZ41809.1, AIZ41810.1
Mixed, incl. Glycosidase, and Sulfatase: AIZ41823.1, AIZ41824.1, AIZ41825.1, AIZ41826.1, AIZ43720.1, AIZ41827.1, AIZ41828.1, AIZ41829.1, AIZ41830.1, AIZ41831.1, AIZ41832.1, AIZ41833.1, AIZ41834.1, AIZ41835.1, AIZ41837.1, AIZ41838.1, AIZ42980.1
Glycosyl hydrolases family 2, sugar binding domain, and FAD dependent oxidoreductase: AIZ41831.1, AIZ41832.1, AIZ41833.1, AIZ41834.1, AIZ41835.1
Mixed, incl. Glycoside hydrolase, family 28, and iduronate-2-sulfatase activity: AIZ41824.1, AIZ41825.1, AIZ41826.1, AIZ43720.1, AIZ41827.1, AIZ41828.1, AIZ41829.1
Mixed, incl. Domain of unknown function DUF4982, and Sulfatase: AIZ41841.1, AIZ41842.1, AIZ41843.1, AIZ41844.1, AIZ41845.1, AIZ41846.1, AIZ41847.1, AIZ41848.1, AIZ41849.1, AIZ41850.1, AIZ41863.1, AIZ41871.1, AIZ41968.1
Sulfatase, and Glycosyl hydrolase, all-beta: AIZ41841.1, AIZ41842.1, AIZ41843.1, AIZ41844.1, AIZ41845.1
Sigma-70 region 3, and Primosome: AIZ41214.1, dnaG, AIZ41614.1, AIZ41894.1, AIZ42957.1, AIZ43827.1
Domain of unknown function DUF4982, and Aldose 1-epimerase: AIZ41846.1, AIZ41849.1, AIZ41863.1, AIZ41871.1, AIZ41968.1
Mixed, incl. Adrenodoxin, and Cytochrome P450: AIZ42199.1, AIZ42200.1, AIZ42201.1, AIZ42202.1, AIZ42203.1
Mixed, incl. Type I phosphodiesterase / nucleotide pyrophosphatase, and Chondroitin AC/alginate lyase: AIZ43600.1, AIZ40112.1, AIZ43601.1, AIZ43602.1, AIZ40113.1, AIZ43603.1, AIZ40114.1, AIZ40115.1, AIZ40116.1, AIZ40117.1, AIZ40118.1, AIZ43606.1, AIZ40120.1, AIZ40121.1, AIZ40876.1, AIZ41815.1, AIZ42016.1, AIZ43301.1, AIZ43549.1, AIZ43550.1, AIZ43585.1, AIZ43586.1, AIZ43587.1
Mixed, incl. Chondroitin AC/alginate lyase, and Sulfatase, conserved site: AIZ43600.1, AIZ40112.1, AIZ43601.1, AIZ43602.1, AIZ40113.1, AIZ43603.1, AIZ40114.1, AIZ40115.1, AIZ40116.1, AIZ40117.1, AIZ40118.1, AIZ43585.1, AIZ43586.1, AIZ43587.1
Mixed, incl. Chondroitin AC/alginate lyase, and Fucose metabolic process: AIZ43603.1, AIZ40114.1, AIZ40115.1, AIZ40116.1, AIZ40117.1, AIZ40118.1
Sulfatase, conserved site, and Galactosidase activity: AIZ43600.1, AIZ40112.1, AIZ43601.1, AIZ43602.1, AIZ40113.1
Iduronate-2-sulfatase, and C-type lectin fold: AIZ40876.1, AIZ42016.1, AIZ43301.1, AIZ43549.1, AIZ43550.1
Mixed, incl. PL-6 family, and GntR, C-terminal: AIZ40702.1, AIZ41403.1, AIZ41866.1, AIZ41868.1, AIZ43769.1, AIZ42443.1, AIZ42672.1, AIZ42673.1, AIZ43178.1, AIZ43179.1, AIZ43180.1, AIZ43181.1, AIZ43182.1, AIZ43183.1, AIZ43184.1, AIZ43185.1, AIZ43186.1, AIZ43555.1
Mixed, incl. PL-6 family, and GntR, C-terminal: AIZ41403.1, AIZ43179.1, AIZ43180.1, AIZ43181.1, AIZ43182.1, AIZ43183.1, AIZ43184.1, AIZ43185.1, AIZ43186.1, AIZ43555.1
PL-6 family, and Cupin domain: AIZ43179.1, AIZ43184.1, AIZ43185.1, AIZ43186.1, AIZ43555.1
Mixed, incl. NRAMP family, and Fucose metabolic process: AIZ40702.1, AIZ43769.1, AIZ42443.1, AIZ42672.1, AIZ42673.1
Mixed, incl. Glycosidase, and Major facilitator superfamily domain: AIZ43599.1, AIZ40472.1, AIZ40473.1, AIZ40474.1, AIZ40475.1, AIZ40479.1, AIZ40480.1, AIZ40481.1, AIZ41852.1, AIZ41853.1, AIZ41854.1, AIZ41999.1, AIZ42901.1, AIZ43536.1, AIZ43537.1, AIZ43538.1, AIZ43540.1, AIZ43543.1, AIZ43859.1, AIZ43544.1, AIZ43545.1, AIZ43546.1
Mixed, incl. Xylan degradation, and Caprolactam degradation: AIZ43599.1, AIZ40472.1, AIZ40473.1, AIZ40474.1, AIZ40475.1, AIZ40479.1, AIZ40480.1, AIZ40481.1, AIZ41854.1, AIZ41999.1, AIZ42901.1
Caprolactam degradation, and Beta-galactosidase jelly roll domain: AIZ43599.1, AIZ40473.1, AIZ41854.1, AIZ41999.1, AIZ42901.1
Mixed, incl. Cell gliding, and DNA integration: AIZ40186.1, AIZ40642.1, xerC, mltG, AIZ43245.1
Mixed, incl. Beta-L-arabinofuranosidase, GH127, and Mandelate racemase/muconate lactonizing enzyme, N-terminal domain: AIZ41852.1, AIZ41853.1, AIZ43536.1, AIZ43537.1, AIZ43538.1, AIZ43540.1, AIZ43543.1, AIZ43859.1, AIZ43544.1, AIZ43545.1, AIZ43546.1
Beta-L-arabinofuranosidase, GH127, and Sugar (and other) transporter: AIZ43543.1, AIZ43859.1, AIZ43544.1, AIZ43545.1, AIZ43546.1
Mixed, incl. Pentose and glucuronate interconversions, and Fructose and mannose metabolism: AIZ40122.1, AIZ40123.1, AIZ40124.1, AIZ40125.1, AIZ40126.1, AIZ40127.1, AIZ40128.1, AIZ40129.1, AIZ41855.1, AIZ41856.1, AIZ43721.1, AIZ41857.1, AIZ41858.1, AIZ41859.1, AIZ41860.1, AIZ41867.1, AIZ42257.1, AIZ42429.1, AIZ43175.1, AIZ43230.1, AIZ43541.1, AIZ43576.1, AIZ43577.1, uxuA, uxaC, AIZ43580.1, AIZ43864.1, AIZ43865.1, AIZ43581.1, AIZ43582.1, kduI, AIZ43584.1
